Lipoprotein biosynthesis (signal peptide cleavage) in Aeromicrobium terrae

Class: Protein modification. Proteins placed by automatic annotation (unreviewed entries).

Other members. Genes: lspA (FHP06_00965, A0A5C8NR15)
